# Solute transport > carrier-mediated transport > APC superfamily > AAAP family > amino acid transporter (AAP)

Organism: Oryza sativa ssp. indica
Source: MapMan bin assignment (PLAZA 5.0)

Genes assigned to this bin (19):
- OsR498G0102446400.01
- OsR498G0408810900.01
- OsR498G0408741800.01
- OsR498G0202803900.01
- OsR498G0611931600.01
- OsR498G0713468000.01
- OsR498G1221047500.01
- OsR498G1221048400.01
- OsR498G0510874300.01
- OsR498G0102447200.01
- OsR498G0102462800.01
- OsR498G0612751100.01
- OsR498G1221079100.01
- OsR498G0611931400.01
- OsR498G0509690100.01
- OsR498G0204672700.01
- OsR498G1119554100.01
- OsR498G0612751900.01
- OsR498G0409426500.01

Identifier: 24.2.3.4.1
Parent bin: Solute transport > carrier-mediated transport > APC superfamily > AAAP family
